Organism: Erysiphe pulchra. Proteins placed by automatic annotation (unreviewed entries).

Other members. Genes: EPUL_004797 (A0A2S4PLL2)

Pathway: D-xylose degradation (carbohydrate metabolism) in Erysiphe pulchra.
